EMBL GEMs Auraticoccus monumenti MON 2 2: Pyrimidine metabolism
Organism: Auraticoccus monumenti MON 2 2
3 reactions and 2 genes.
The model file names no subsystems; reactions are grouped by the subsystem or pathway that their identifiers have in BiGG, VMH, KEGG or MetaCyc, so a group may be only a fragment of its pathway.

- CTP + H+ + H2O → Ammonium + UTP in the cytosol. DCTP deaminase (EC 3.5.4.13), encoded by WP_090591576.1.
- Cytidine + ITP → CMP + H+ + IDP in the cytosol. ITP:cytidine 5'-phosphotransferase (EC 2.7.1.48), encoded by WP_090596832.1.
- ITP + Uridine → H+ + IDP + UMP in the cytosol. Uridine kinase (ITP:Uridine) (EC 2.7.1.48), encoded by WP_090596832.1.